One subsystem of Aliivibrio_sp__S50_bc45__testmultiplegenomes_RAST_fbamodel_SEED_model (TheMEMOLab/SalmonMicrobialGenomeAtlas_SMGA), a genome-scale metabolic model of Aliivibrio sp.: 8 reactions and 10 genes.
The model file names no subsystems; reactions are grouped by the subsystem or pathway that their identifiers have in BiGG, VMH, KEGG or MetaCyc, so a group may be only a fragment of its pathway.

1. 3 oxo glutaryl acp methyl ester synthase
   Malonyl-acyl-carrierprotein- + Malonyl-acp-methyl-ester <=> CO2 + ACP + 3-Ketoglutaryl-ACP-methyl-ester  (cytosol_0)
   Genes: Aliivibrio_sp._S50_bc45__testmultiplegenomes.RAST.CDS.2406 or Aliivibrio_sp._S50_bc45__testmultiplegenomes.RAST.CDS.1403 or Aliivibrio_sp._S50_bc45__testmultiplegenomes.RAST.CDS.2442 or Aliivibrio_sp._S50_bc45__testmultiplegenomes.RAST.CDS.1400 or Aliivibrio_sp._S50_bc45__testmultiplegenomes.RAST.CDS.1387

2. 3-oxo-glutaryl-[acp] methyl ester reductase, EC 1.1.1.100
   NADPH + H+ + 3-Ketoglutaryl-ACP-methyl-ester <=> NADP + 3-Hydroxyglutaryl-ACP-methyl-ester  (cytosol_0)
   Genes: Aliivibrio_sp._S50_bc45__testmultiplegenomes.RAST.CDS.1402 or Aliivibrio_sp._S50_bc45__testmultiplegenomes.RAST.CDS.2444

3. RXN-11477, EC 4.2.1.59
   3-Hydroxyglutaryl-ACP-methyl-ester => H2O + Enoylglutaryl-ACP-methyl-esters  (cytosol_0)
   Genes: Aliivibrio_sp._S50_bc45__testmultiplegenomes.RAST.CDS.2672

4. RXN-11478, EC 1.3.1.10
   NADPH + H+ + Enoylglutaryl-ACP-methyl-esters <=> NADP + Glutaryl-ACP-methyl-esters  (cytosol_0)
   Genes: Aliivibrio_sp._S50_bc45__testmultiplegenomes.RAST.CDS.1437

5. RXN-11479, EC 2.3.1.41
   Malonyl-acyl-carrierprotein- + Glutaryl-ACP-methyl-esters => CO2 + ACP + 3-Ketopimeloyl-ACP-methyl-esters  (cytosol_0)
   Genes: Aliivibrio_sp._S50_bc45__testmultiplegenomes.RAST.CDS.2406 or Aliivibrio_sp._S50_bc45__testmultiplegenomes.RAST.CDS.1400 or Aliivibrio_sp._S50_bc45__testmultiplegenomes.RAST.CDS.1387 or Aliivibrio_sp._S50_bc45__testmultiplegenomes.RAST.CDS.1403

6. 3-oxo-pimeloyl-[acp] methyl ester reductase, EC 1.1.1.100
   NADPH + H+ + 3-Ketopimeloyl-ACP-methyl-esters <=> NADP + 3-hydroxypimeloyl-ACP-methyl-esters  (cytosol_0)
   Genes: Aliivibrio_sp._S50_bc45__testmultiplegenomes.RAST.CDS.1402 or Aliivibrio_sp._S50_bc45__testmultiplegenomes.RAST.CDS.2444

7. RXN-11481, EC 4.2.1.59
   3-hydroxypimeloyl-ACP-methyl-esters => H2O + Enoylpimeloyl-ACP-methyl-esters  (cytosol_0)
   Genes: Aliivibrio_sp._S50_bc45__testmultiplegenomes.RAST.CDS.2672

8. biotin synthase, EC 2.8.1.6
   2 S-Adenosyl-L-methionine + L-Cysteine + Dethiobiotin => L-Alanine + 2 L-Methionine + BIOT + 2 5'-Deoxyadenosine  (cytosol_0)
   Genes: Aliivibrio_sp._S50_bc45__testmultiplegenomes.RAST.CDS.4148

Subsystem: biotin biosynthesis I